# Chromatin organisation > nucleosome remodeling > SWR1 chromatin remodeling complex > component SWC2

Organism: Brachypodium distachyon
Source: MapMan bin assignment (PLAZA 5.0)

Genes assigned to this bin (1):
- LOC100822766 (SWR1 complex subunit 2)

Identifier: 12.4.4.2
Parent bin: Chromatin organisation > nucleosome remodeling > SWR1 chromatin remodeling complex
